# Protein homeostasis > autophagy > nucleation complexes > complex-I component ATG14

Organism: Oryza sativa Kitaake
Source: MapMan bin assignment (PLAZA 5.0)

Genes assigned to this bin (1):
- OsKitaake07g236500

Identifier: 19.3.2.5
Parent bin: Protein homeostasis > autophagy > nucleation complexes
